Molybdopterin biosynthesis in Boudabousia liubingyangii

Class: Cofactor biosynthesis. Proteins placed by automatic annotation (unreviewed entries).

Member: molybdopterin molybdotransferase (EC 2.10.1.1). Genes: BSR29_04935 (A0A1Q5PLB6), BSR29_01335 (A0A1Q5PQ48)
  adenylyl-molybdopterin + molybdate = Mo-molybdopterin + AMP + H(+) [RHEA:35047]
Member: GTP 3',8-cyclase (EC 4.1.99.22). Genes: moaA (BSR29_01355, A0A1Q5PQ43)
  GTP + AH2 + S-adenosyl-L-methionine = (8S)-3',8-cyclo-7,8-dihydroguanosine 5'-triphosphate + 5'-deoxyadenosine + L-methionine + A + H(+) [RHEA:49576]
Member: cyclic pyranopterin monophosphate synthase (EC 4.6.1.17). Genes: moaC (BSR29_01330, A0A1Q5PPU9)
  (8S)-3',8-cyclo-7,8-dihydroguanosine 5'-triphosphate = cyclic pyranopterin phosphate + diphosphate [RHEA:49580]
Other members. Genes: BSR29_01360 (A0A1Q5PQH4)
